L-lysine biosynthesis via DAP pathway in Paragemmobacter aquarius

Class: Amino-acid biosynthesis. Proteins placed by automatic annotation (unreviewed entries).

Sub-pathway: (S)-tetrahydrodipicolinate from L-aspartate
Step 1 of 4: aspartate kinase (EC 2.7.2.4). Genes: HYN69_11510 (A0A2S0UMJ5)
  L-aspartate + ATP = 4-phospho-L-aspartate + ADP [RHEA:23776]
Step 2 of 4: aspartate-semialdehyde dehydrogenase (EC 1.2.1.11). Genes: asd (HYN69_00940, A0A2S0UHH1)
  L-aspartate 4-semialdehyde + phosphate + NADP(+) = 4-phospho-L-aspartate + NADPH + H(+) [RHEA:24284]
Step 3 of 4: 4-hydroxy-tetrahydrodipicolinate synthase (EC 4.3.3.7). Genes: dapA (HYN69_01620, A0A2S0UHS1)
  L-aspartate 4-semialdehyde + pyruvate = (2S,4S)-4-hydroxy-2,3,4,5-tetrahydrodipicolinate + H2O + H(+) [RHEA:34171]
Step 4 of 4: 4-hydroxy-tetrahydrodipicolinate reductase (EC 1.17.1.8). Genes: dapB (HYN69_00200, A0A2S0UH42)
  (S)-2,3,4,5-tetrahydrodipicolinate + NAD(+) + H2O = (2S,4S)-4-hydroxy-2,3,4,5-tetrahydrodipicolinate + NADH + H(+) [RHEA:35323]
  (S)-2,3,4,5-tetrahydrodipicolinate + NADP(+) + H2O = (2S,4S)-4-hydroxy-2,3,4,5-tetrahydrodipicolinate + NADPH + H(+) [RHEA:35331]

Sub-pathway: LL-2,6-diaminopimelate from (S)-tetrahydrodipicolinate (succinylase route)
Step 1 of 3: 2,3,4,5-tetrahydropyridine-2,6-dicarboxylate N-succinyltransferase (EC 2.3.1.117). Genes: dapD (HYN69_14030, A0A2S0UNU4)
  (S)-2,3,4,5-tetrahydrodipicolinate + succinyl-CoA + H2O = (S)-2-succinylamino-6-oxoheptanedioate + CoA [RHEA:17325]
Step 3 of 3: succinyl-diaminopimelate desuccinylase (EC 3.5.1.18). Genes: dapE (HYN69_14000, A0A2S0URI1)
  N-succinyl-(2S,6S)-2,6-diaminopimelate + H2O = (2S,6S)-2,6-diaminopimelate + succinate [RHEA:22608]

Sub-pathway: DL-2,6-diaminopimelate from LL-2,6-diaminopimelate
Step 1 of 1: diaminopimelate epimerase (EC 5.1.1.7). Genes: dapF (HYN69_00085, A0A2S0UH40)
  (2S,6S)-2,6-diaminopimelate = meso-2,6-diaminopimelate [RHEA:15393]

Sub-pathway: L-lysine from DL-2,6-diaminopimelate
Step 1 of 1: diaminopimelate decarboxylase (EC 4.1.1.20). Genes: lysA (HYN69_16090, A0A2S0UPU8)
  meso-2,6-diaminopimelate + H(+) = L-lysine + CO2 [RHEA:15101]
